# Alcoholism - Perognathus longimembris pacificus (Pacific pocket mouse)
KEGG pathway plop05034
Organism: Perognathus longimembris pacificus (Pacific pocket mouse) (Eukaryotes > Animals > Mammals > Rodents)
Derived from the reference map by orthology, which does not show that the pathway is active here.
Class: Human Diseases > Substance dependence

Interactions and regulation (reference wiring, genes placed by orthology):
- Key: -> activation, -| inhibition, => induced expression, =| repressed expression, --- binding, -+- dissociation, ..> indirect effect, -/- lost interaction, ... state change.
- Ethanol -| Grin1 group (Grin1, Grin2a, Grin2b, Grin2c, Grin2d, Grin3a, Grin3b)
- Hdac1 group (Hdac1, Hdac2, Hdac3, Hdac4, Hdac5, Hdac6, Hdac7, Hdac8, Hdac9, Hdac10, Hdac11, 125359756 [HDAC1_2]) --- the complex of 125339690 [H2A] group (125339690 [H2A], 125341571 [H2A], 125341821 [H2A], 125343179 [H2A], 125343186 [H2A], 125346411 [H2A], 125346624 [H2A], 125349644 [H2A], 125351575 [H2A], 125352896 [H2A], 125352897 [H2A], 125352898 [H2A], 125352899 [H2A], 125352901 [H2A], 125352902 [H2A], 125352903 [H2A], 125352904 [H2A], 125352932 [H2A], 125352933 [H2A], 125352934 [H2A], 125352955 [H2A], 125359129 [H2A], 125359654 [H2A], 125359789 [H2A], 125360072 [H2A], 125360074 [H2A], 125360075 [H2A], 125360076 [H2A], 125360505 [H2A]) + 125343004 [H2B] group (125343004 [H2B], 125343005 [H2B], 125352244 [H2B], 125352905 [H2B], 125352906 [H2B], 125352907 [H2B], 125352908 [H2B], 125352909 [H2B], 125352910 [H2B], 125352912 [H2B], 125352913 [H2B], 125352914 [H2B], 125352915 [H2B], 125352916 [H2B], 125352917 [H2B], 125352918 [H2B], 125352957 [H2B], 125359655 [H2B], 125359919 [H2B], 125360077 [H2B], 125360078 [H2B], 125360079 [H2B], 125367598 [H2B])
- Hat1 --- the complex of 125352938 [H4]/125352939 [H4] + 125343277 [H3] group (125343277 [H3], 125344509 [H3], 125346345 [H3], 125350057 [H3], 125350671 [H3], 125351196 [H3], 125352218 [H3], 125352893 [H3], 125352894 [H3], 125352895 [H3], 125353604 [H3], 125354368 [H3], 125355037 [H3], 125355306 [H3], 125358081 [H3], 125359691 [H3], 125359754 [H3], 125360073 [H3], 125360208 [H3], 125360898 [H3], 125365701 [H3], 125368507 [H3])
- Dopamine -> Drd2; Drd1
- Drd2 -> Gnai2 group (Gnai2, Gnai1, Gnai3, Gnao1, Gnb1, Gnb2, Gnb4, Gnb5, Gng2, Gng3, Gng4, Gng5, Gng7, Gng8, Gng10, Gng11, Gng12, Gng13, Gngt1, Gngt2, 125354342 [GNB1], 125365739 [GNG5], 125347860 [GNG10], 125364853 [GNG10], 125365699 [GNG10], 125366881 [GNG10])
- Gnai2 group -> Adcy5
- Adcy5 -> 3',5'-Cyclic AMP
- 3',5'-Cyclic AMP -> Prkaca/Prkacb
- Prkaca/Prkacb -> Creb1 group (Creb1, Atf2, Atf4, Creb3, Creb3l2, Creb3l3, Creb3l4, Creb3l1, Creb5, Atf6b) (phosphorylation)
- Creb1 group => Npy; Bdnf
- Bdnf -> Ntrk2
- Drd1 -> 125352423 [GNAS]/125353923 [GNAS]
- 125352423 [GNAS]/125353923 [GNAS] -> Adcy5
- Ethanol -| Slc29a3/Slc29a1/Slc29a2
- Adenosine -> Adora2a/Adora2b
- Adora2a/Adora2b -> 125352423 [GNAS]/125353923 [GNAS]
- Sos1/Sos2 -> Hras/Kras/Nras
- Hras/Kras/Nras -> Araf/Braf/Raf1
- Araf/Braf/Raf1 -> Map2k1 (phosphorylation)
- Map2k1 -> Mapk3/Mapk1 (phosphorylation)
- Mapk3/Mapk1 => Pdyn (indirect effect)
- Calml4 group (Calml4, Calml6, Calm2, Calm1, Calm3, 125341302 [CALM], 125343731 [CALM], 125344942 [CALM], 125353096 [CALM], 125367238 [CALM]) -> Camkk1/Camkk2; Hras/Kras/Nras
- Mapk3/Mapk1 -> Creb1 group (indirect effect)
- Creb1 group => Fosb
- Camkk1/Camkk2 -> Camk4
- Camk4 -> Creb1 group (phosphorylation)
- Pkia -| Prkaca/Prkacb
- Prkaca/Prkacb -> Ppp1r1b; Grin1 group (phosphorylation)
- Ppp1r1b -| Ppp1cc group (Ppp1cc, Ppp1cb, Ppp1ca, 125345760 [PPP1C])
- Ppp1cc group -| Grin1 group (dephosphorylation)

Genes:
- 125343382: monoamine oxidase [K00274; EC 1.4.3.4]
- Maob (125343918): amine oxidase [flavin-containing] B [K00274; EC 1.4.3.4]
- Camkk1 (125365959): calcium/calmodulin-dependent protein kinase kinase 1 [K00908; EC 2.7.11.17]
- Ddc (125346752): aromatic-L-amino-acid decarboxylase [K01593; EC 4.1.1.28, 4.1.1.105]
- Calml4 (125338749): calmodulin-like protein 4 isoform X1 [K02183]
- 125341302: calmodulin-alpha-like [K02183]
- 125343731: calmodulin-like [K02183]
- 125344942: calmodulin-alpha-like [K02183]
- 125353096: calmodulin-1-like [K02183]
- Calml6 (125354420): LOW QUALITY PROTEIN: calmodulin-like protein 6 [K02183]
- Calm2 (125356469): calmodulin-2 [K02183]
- Calm1 (125363070): calmodulin-1 [K02183]
- 125367238: calmodulin-4-like [K02183]
- Calm3 (125368360): calmodulin-3 [K02183]
- Hras (125362333): GTPase HRas isoform X1 [K02833]
- Sos1 (125356532): son of sevenless homolog 1 isoform X1 [K03099]
- Sos2 (125363420): son of sevenless homolog 2 isoform X1 [K03099]
- Drd1 (125342066): D(1A) dopamine receptor [K04144]
- Drd2 (125348042): D(2) dopamine receptor isoform X1 [K04145]
- Adora2a (125349407): adenosine receptor A2a [K04266]
- Adora2b (125366199): adenosine receptor A2b [K04267]
- Prkaca (125348811): cAMP-dependent protein kinase catalytic subunit alpha [K04345; EC 2.7.11.11]
- Prkacb (125355340): LOW QUALITY PROTEIN: cAMP-dependent protein kinase catalytic subunit beta [K04345; EC 2.7.11.11]
- Gng12 (125355284): guanine nucleotide-binding protein G(I)/G(S)/G(O) subunit gamma-12 [K04347]
- Bdnf (125361587): brain-derived neurotrophic factor isoform X1 [K04355]
- Ntrk2 (125340063): BDNF/NT-3 growth factors receptor isoform X1 [K04360; EC 2.7.10.1]
- Grb2 (125365698): growth factor receptor-bound protein 2 isoform X1 [K04364]
- Braf (125347225): serine/threonine-protein kinase B-raf isoform X1 [K04365; EC 2.7.11.1]
- Raf1 (125358819): RAF proto-oncogene serine/threonine-protein kinase isoform X1 [K04366; EC 2.7.11.1]
- Map2k1 (125340362): dual specificity mitogen-activated protein kinase kinase 1 [K04368; EC 2.7.12.2]
- Mapk3 (125340801): mitogen-activated protein kinase 3 [K04371; EC 2.7.11.24]
- Mapk1 (125349325): mitogen-activated protein kinase 1 [K04371; EC 2.7.11.24]
- Atf4 (125358158): cyclic AMP-dependent transcription factor ATF-4 [K04374]
- Atf2 (125350538): LOW QUALITY PROTEIN: cyclic AMP-dependent transcription factor ATF-2 [K04450]
- Gnao1 (125358438): guanine nucleotide-binding protein G(o) subunit alpha isoform X1 [K04534]
- 125354342: LOW QUALITY PROTEIN: guanine nucleotide-binding protein G(I)/G(S)/G(T) subunit beta-1-like [K04536]
- Gnb1 (125354476): guanine nucleotide-binding protein G(I)/G(S)/G(T) subunit beta-1 [K04536]
- Gnb2 (125367713): guanine nucleotide-binding protein G(I)/G(S)/G(T) subunit beta-2 [K04537]
- Gnb4 (125351951): guanine nucleotide-binding protein subunit beta-4 [K04538]
- Gnb5 (125340508): guanine nucleotide-binding protein subunit beta-5 [K04539]
- Gng3 (125362753): guanine nucleotide-binding protein G(I)/G(S)/G(O) subunit gamma-3 [K04540]
- Gng4 (125367180): guanine nucleotide-binding protein G(I)/G(S)/G(O) subunit gamma-4 [K04541]
- Gng5 (125355344): guanine nucleotide-binding protein G(I)/G(S)/G(O) subunit gamma-5 [K04542]
- 125365739: guanine nucleotide-binding protein G(I)/G(S)/G(O) subunit gamma-5-like [K04542]
- Gng7 (125348661): guanine nucleotide-binding protein G(I)/G(S)/G(O) subunit gamma-7 [K04543]
- Gng8 (125338821): guanine nucleotide-binding protein G(I)/G(S)/G(O) subunit gamma-8 [K04544]
- Gng10 (125346482): guanine nucleotide-binding protein G(I)/G(S)/G(O) subunit gamma-10 [K04545]
- 125347860: guanine nucleotide-binding protein G(I)/G(S)/G(O) subunit gamma-10 [K04545]
- 125364853: guanine nucleotide-binding protein G(I)/G(S)/G(O) subunit gamma-10 [K04545]
- 125365699: guanine nucleotide-binding protein G(I)/G(S)/G(O) subunit gamma-10 [K04545]
- 125366881: guanine nucleotide-binding protein G(I)/G(S)/G(O) subunit gamma-10 [K04545]
- Gng11 (125347011): guanine nucleotide-binding protein G(I)/G(S)/G(O) subunit gamma-11 [K04546]
- Gng13 (125340963): guanine nucleotide-binding protein G(I)/G(S)/G(O) subunit gamma-13 [K04547]
- Gngt1 (125345835): guanine nucleotide-binding protein G(T) subunit gamma-T1 [K04548]
- Gngt2 (125365469): guanine nucleotide-binding protein G(I)/G(S)/G(O) subunit gamma-T2 [K04549]
- Gnai2 (125342659): guanine nucleotide-binding protein G(i) subunit alpha-2 [K04630]
- Gnai1 (125346949): guanine nucleotide-binding protein G(i) subunit alpha-1 [K04630]
- Gnai3 (125363844): guanine nucleotide-binding protein G(i) subunit alpha-3 [K04630]
- 125352423: neuroendocrine secretory protein 55-like [K04632]
- 125353923: guanine nucleotide-binding protein G(s) subunit alpha isoforms XLas isoform X1 [K04632]
- Slc6a3 (125367624): sodium-dependent dopamine transporter [K05036]
- Grin1 (125356476): glutamate receptor ionotropic, NMDA 1 isoform X1 [K05208]
- Grin2a (125340649): glutamate receptor ionotropic, NMDA 2A [K05209]
- Grin2b (125342738): glutamate receptor ionotropic, NMDA 2B [K05210]
- Grin2c (125366085): glutamate receptor ionotropic, NMDA 2C [K05211]
- Grin2d (125338675): glutamate receptor ionotropic, NMDA 2D [K05212]
- Grin3a (125346104): glutamate receptor ionotropic, NMDA 3A [K05213]
- Grin3b (125348522): glutamate receptor ionotropic, NMDA 3B [K05214]
- Npy (125345789): neuropeptide Y [K05232]
- Camk4 (125339862): calcium/calmodulin-dependent protein kinase IV [K05869; EC 2.7.11.17]
- Creb1 (125350355): cyclic AMP-responsive element-binding protein 1 isoform X1 [K05870]
- Hdac1 (125354859): histone deacetylase 1 [K06067; EC 3.5.1.98]
- Hdac2 (125357200): histone deacetylase 2 isoform X1 [K06067; EC 3.5.1.98]
- 125359756: LOW QUALITY PROTEIN: histone deacetylase 2-like [K06067; EC 3.5.1.98]
- 125345760: serine/threonine-protein phosphatase PP1-gamma catalytic subunit-like [K06269; EC 3.1.3.16]
- Ppp1cc (125349126): serine/threonine-protein phosphatase PP1-gamma catalytic subunit isoform X1 [K06269; EC 3.1.3.16]
- Ppp1cb (125356603): serine/threonine-protein phosphatase PP1-beta catalytic subunit [K06269; EC 3.1.3.16]
- Ppp1ca (125361327): serine/threonine-protein phosphatase PP1-alpha catalytic subunit [K06269; EC 3.1.3.16]
- Shc1 (125360001): SHC-transforming protein 1 isoform X1 [K06279]
- Camkk2 (125349143): calcium/calmodulin-dependent protein kinase kinase 2 [K07359; EC 2.7.11.17]
- Gng2 (125362976): guanine nucleotide-binding protein G(I)/G(S)/G(O) subunit gamma-2 [K07826]
- Kras (125342925): GTPase KRas isoform X1 [K07827]
- Nras (125355453): GTPase NRas [K07828]
- Adcy5 (125351778): adenylate cyclase type 5 [K08045; EC 4.6.1.1]
- Slc18a1 (125339504): chromaffin granule amine transporter [K08155]
- Slc18a2 (125346013): synaptic vesicular amine transporter [K08155]
- Araf (125343344): serine/threonine-protein kinase A-Raf [K08845; EC 2.7.11.1]
- Fosb (125368401): protein FosB isoform X1 [K09029]
- Creb5 (125346776): cyclic AMP-responsive element-binding protein 5 isoform X1 [K09047]
- Creb3 (125339860): cyclic AMP-responsive element-binding protein 3 isoform X1 [K09048]
- Creb3l2 (125347188): cyclic AMP-responsive element-binding protein 3-like protein 2 [K09048]
- Creb3l3 (125348600): cyclic AMP-responsive element-binding protein 3-like protein 3 [K09048]
- Creb3l4 (125359105): cyclic AMP-responsive element-binding protein 3-like protein 4 [K09048]
- Creb3l1 (125362185): cyclic AMP-responsive element-binding protein 3-like protein 1 isoform X1 [K09048]
- Atf6b (125352747): cyclic AMP-dependent transcription factor ATF-6 beta isoform X1 [K09049]
- 125339690: histone H2A.V-like [K11251]
- 125341571: histone H2A.Z [K11251]
- 125341821: core histone macro-H2A.1 isoform X1 [K11251]
- 125343179: histone H2A-Bbd type 1 [K11251]
- 125343186: histone H2A-Bbd type 1-like [K11251]
- 125346411: core histone macro-H2A.2 [K11251]
- 125346624: histone H2A.V isoform X1 [K11251]
- 125349644: histone H2AX [K11251]
- 125351575: histone H2A.Z-like [K11251]
- 125352896: histone H2A type 1 [K11251]
- 125352897: histone H2A type 1-C [K11251]
- 125352898: histone H2A type 1-B [K11251]
- 125352899: histone H2A type 1 [K11251]
- 125352901: histone H2A type 1-B [K11251]
- 125352902: histone H2A type 1-D-like [K11251]
- 125352903: histone H2A type 1-J [K11251]
- 125352904: histone H2A type 1-H [K11251]
- 125352932: histone H2A type 1 [K11251]
- 125352933: histone H2A type 1-D [K11251]
- 125352934: histone H2A type 1-D [K11251]
- 125352955: histone H2A-beta, sperm [K11251]
- 125359129: histone H2A.Z-like [K11251]
- 125359654: LOW QUALITY PROTEIN: histone H2A type 3 [K11251]
- 125359789: histone H2A.V-like [K11251]
- 125360072: histone H2A type 2-A [K11251]
- 125360074: histone H2A type 2-A [K11251]
- 125360075: histone H2A type 2-B [K11251]
- 125360076: histone H2A type 2-C [K11251]
- 125360505: histone H2A.Z-like [K11251]
- 125343004: late histone H2B.L4-like [K11252]
- 125343005: histone H2B-like [K11252]
- 125352244: histone H2B type 1-A-like [K11252]
- 125352905: histone H2B type 1-C/E/F/G/I [K11252]
- 125352906: histone H2B type 1-B-like [K11252]
- 125352907: histone H2B type 1-C/E/F/G/I [K11252]
- 125352908: histone H2B type 1-C/E/F/G/I [K11252]
- 125352909: histone H2B type 1-C/E/F/G/I [K11252]
- 125352910: histone H2B type 1-C/E/F/G/I [K11252]
- 125352912: histone H2B type 1-C/E/F/G/I [K11252]
- 125352913: histone H2B type 1-C/E/F/G/I [K11252]
- 125352914: histone H2B type 1-C/E/F/G/I [K11252]
- 125352915: histone H2B type 1-C/E/F/G/I [K11252]
- 125352916: histone H2B type 1-K [K11252]
- 125352917: histone H2B type 1-C/E/F/G/I [K11252]
- 125352918: histone H2B type 1-C/E/F/G/I [K11252]
- 125352957: histone H2B type 1-A [K11252]
- 125359655: histone H2B type 3-B [K11252]
- 125359919: H2B.U histone 2 [K11252]
- 125360077: histone H2B type 2-F [K11252]
- 125360078: histone H2B type 2-E [K11252]
- 125360079: histone H2B type 2-E [K11252]
- 125367598: histone H2B subacrosomal variant-like [K11252]
- 125343277: histone H3.3A-like [K11253]
- 125344509: histone H3.3A [K11253]
- 125346345: histone H3.3A-like [K11253]
- 125350057: histone H3.3C-like [K11253]
- 125350671: histone H3.3A-like [K11253]
- 125351196: histone H3.3A-like [K11253]
- 125352218: histone H3.3A-like [K11253]
- 125352893: histone H3 [K11253]
- 125352894: histone H3.1 [K11253]
- 125352895: histone H3 [K11253]
- 125353604: uncharacterized protein LOC125353604 [K11253]
- 125354368: histone H3.3A-like [K11253]
- 125355037: histone H3.3A-like [K11253]
- 125355306: histone H3.3A-like [K11253]
- 125358081: histone H3.3A-like [K11253]
- 125359691: histone H3.3A [K11253]
- 125359754: histone H3-like [K11253]
- 125360073: histone H3 [K11253]
- 125360208: LOW QUALITY PROTEIN: histone H3-like centromeric protein CSE4 [K11253]
- 125360898: histone H3.3A-like [K11253]
- 125365701: histone H3.3A [K11253]
- 125368507: histone H3.3-like [K11253]
- 125352938: histone H3-like [K11254]
- 125352939: histone H3.1-like [K11254]
- Hat1 (125350559): histone acetyltransferase type B catalytic subunit isoform X1 [K11303; EC 2.3.1.48]
- Hdac3 (125339784): histone deacetylase 3 isoform X1 [K11404; EC 3.5.1.98]
- Hdac8 (125343574): histone deacetylase 8 [K11405; EC 3.5.1.98]
- Hdac4 (125350137): histone deacetylase 4 isoform X1 [K11406; EC 3.5.1.98]
- Hdac5 (125366369): histone deacetylase 5 isoform X1 [K11406; EC 3.5.1.98]
- Hdac6 (125343330): LOW QUALITY PROTEIN: histone deacetylase 6 [K11407; EC 3.5.1.98]
- Hdac7 (125365535): histone deacetylase 7 isoform X1 [K11408; EC 3.5.1.98]
- Hdac9 (125346842): histone deacetylase 9 isoform X1 [K11409; EC 3.5.1.98]
- Hdac11 (125358853): histone deacetylase 11 [K11418; EC 3.5.1.98]
- Slc29a3 (125346428): solute carrier family 29 (equilibrative nucleoside transporter), member 1/2/3 [K15014]
- Slc29a1 (125352539): solute carrier family 29 (equilibrative nucleoside transporter), member 1/2/3 [K15014]
- Slc29a2 (125361991): solute carrier family 29 (equilibrative nucleoside transporter), member 1/2/3 [K15014]
- Ppp1r1b (125365358): protein phosphatase 1 regulatory subunit 1B [K15494]
- Pdyn (125353718): proenkephalin B (prodynorphin) [K15840]
- Pkia (125360786): cAMP-dependent protein kinase inhibitor alpha [K15985]
- Shc2 (125347922): SHC-transforming protein 2 [K17447]
- Shc3 (125355540): SHC-transforming protein 3 [K17448]
- Shc4 (125340436): SHC-transforming protein 4 [K17449]
- Hdac10 (125357051): polyamine deacetylase HDAC10 isoform X1 [K18671; EC 3.5.1.98]
